Organism: Rhodovarius crocodyli. Proteins placed by automatic annotation (unreviewed entries).

Member: apolipoprotein N-acyltransferase (EC 2.3.1.269). Genes: lnt (EOD42_15290, A0A437MDW7)
  N-terminal S-1,2-diacyl-sn-glyceryl-L-cysteinyl-[lipoprotein] + a glycerophospholipid = N-acyl-S-1,2-diacyl-sn-glyceryl-L-cysteinyl-[lipoprotein] + a 2-acyl-sn-glycero-3-phospholipid + H(+) [RHEA:48228]

Pathway: lipoprotein biosynthesis (N-acyl transfer) (protein modification) in Rhodovarius crocodyli.
